MapMan bin: Protein modification > hydroxylation
Species: Oryza sativa ssp. japonica
Database: MapMan bin assignment (PLAZA 5.0)
Identifier: 18.9
Parent bin: Protein modification
Child terms with annotated genes: Protein modification > hydroxylation > prolyl hydroxylase (10)

Protein modification > hydroxylation > prolyl hydroxylase (10):
LOC107277547, LOC136356585, LOC4327127, LOC4331736, LOC4334196, LOC4334477, LOC4335530, LOC4342642, LOC4348615, LOC4349012
